A KEGG organism pathway
Organism: Mumia qirimensis (Prokaryotes > Bacteria > Actinomycetota > Mumia)
Genes are placed on KEGG's reference pathway by orthology. The organism may not use every step.
Only part of this genome's gene assignments is listed here.

## Reactions
2-Oxo-3-hydroxy-4-phosphobutanoate <=> O-Phospho-4-hydroxy-L-threonine. O-Phospho-4-hydroxy-L-threonine + 2-Oxoglutarate <=> 2-Oxo-3-hydroxy-4-phosphobutanoate + L-Glutamate (R05085, EC 2.6.1.52). Catalysed by phosphoserine aminotransferase: serC (AB3M34_04870).
Pyridoxine phosphate => Pyridoxal phosphate. Pyridoxine phosphate + Oxygen <=> Hydrogen peroxide + Pyridoxal phosphate (R00278, EC 1.4.3.5). Catalysed by pyridoxamine 5'-phosphate oxidase: pdxH (AB3M34_04940).
D-Ribose 5-phosphate + D-Glyceraldehyde 3-phosphate + L-Glutamine => Pyridoxal phosphate. D-Ribose 5-phosphate + D-Glyceraldehyde 3-phosphate + L-Glutamine <=> Pyridoxal phosphate + L-Glutamate + 3 H2O + Orthophosphate (R10089, EC 4.3.3.6). Catalysed by pyridoxal 5'-phosphate synthase pdxS subunit: pdxS (AB3M34_10020); pyridoxal 5'-phosphate synthase pdxT subunit: pdxT (AB3M34_10030).
O-Phospho-4-hydroxy-L-threonine => 4-Hydroxy-L-threonine. O-Phospho-4-hydroxy-L-threonine + H2O <=> 4-Hydroxy-L-threonine + Orthophosphate (R05086, EC 4.2.3.1). Catalysed by threonine synthase: thrC (AB3M34_04590), thrC (AB3M34_07170).
Pyridoxal => Pyridoxal phosphate. ATP + Pyridoxal <=> ADP + Pyridoxal phosphate (R00174, EC 2.7.1.35). Catalysed by pyridoxine kinase: pdxY (AB3M34_09040).
Pyridoxine <=> Pyridoxal. Pyridoxine + Oxygen <=> Pyridoxal + Hydrogen peroxide (R01711, EC 1.4.3.5). Catalysed by pyridoxamine 5'-phosphate oxidase: pdxH.
Pyridoxine => Pyridoxine phosphate. ATP + Pyridoxine <=> ADP + Pyridoxine phosphate (R01909, EC 2.7.1.35). Catalysed by pyridoxine kinase: pdxY.
Pyridoxamine phosphate => Pyridoxal phosphate. Pyridoxamine phosphate + H2O + Oxygen <=> Pyridoxal phosphate + Ammonia + Hydrogen peroxide (R00277, EC 1.4.3.5). Catalysed by pyridoxamine 5'-phosphate oxidase: pdxH.
Pyridoxamine <=> Pyridoxal. Pyridoxamine + H2O + Oxygen <=> Pyridoxal + Ammonia + Hydrogen peroxide (R01710, EC 1.4.3.5). Catalysed by pyridoxamine 5'-phosphate oxidase: pdxH.
Pyridoxamine => Pyridoxamine phosphate. ATP + Pyridoxamine <=> ADP + Pyridoxamine phosphate (R02493, EC 2.7.1.35). Catalysed by pyridoxine kinase: pdxY.

This pathway is Vitamin B6 metabolism - Mumia qirimensis.
KEGG pathway mqr00750
Class: Metabolism > Metabolism of cofactors and vitamins

## Modules complete in this genome
Pyridoxal phosphate biosynthesis, R5P + glyceraldehyde-3P + glutamine => pyridoxal-P (M00916)
